CTP biosynthesis via de novo pathway in Blastococcus tunisiensis

Class: Pyrimidine metabolism. Proteins placed by automatic annotation (unreviewed entries).

Sub-pathway: UDP from UMP (UMPK route)
Step 1 of 1: UMP kinase (EC 2.7.4.22). Genes: pyrH (SAMN05216574_105257, A0A1I2D1X7)
  UMP + ATP = UDP + ADP [RHEA:24400]

Sub-pathway: CTP from UDP
Step 2 of 2: CTP synthase (glutamine hydrolyzing) (EC 6.3.4.2). Genes: pyrG (SAMN05216574_12819, A0A1I2LQR1)
  UTP + L-glutamine + ATP + H2O = CTP + L-glutamate + ADP + phosphate + 2 H(+) [RHEA:26426]
  L-glutamine + H2O = L-glutamate + NH4(+) [RHEA:15889]
  UTP + NH4(+) + ATP = CTP + ADP + phosphate + 2 H(+) [RHEA:16597]
